One subsystem of KBase model GCF_000769655.1, a genome-scale metabolic model of Thermococcus eurythermalis: 10 reactions.
The model file names no subsystems; reactions are grouped by the subsystem or pathway that their identifiers have in BiGG, VMH, KEGG or MetaCyc, so a group may be only a fragment of its pathway.

1. LPS heptose kinase I (LPS core synthesis)
   ATP + heptosyl-heptosyl-kdo2-lipidA → ADP + 4 H+ + phospho-heptosyl-heptosyl-kdo2-lipidA  (cytosol)

2. heptosyltransferase III (LPS core synthesis)
   ADP-L-glycero-D-manno-heptose + phospho-heptosyl-heptosyl-kdo2-lipidA → ADP + heptosyl-phospho-heptosyl-heptosyl-kdo2-lipidA  (cytosol)

3. LPS heptose kinase II (LPS core synthesis)
   ATP + heptosyl-phospho-heptosyl-heptosyl-kdo2-lipidA → ADP + H+ + phospho-heptosyl-phospho-heptosyl-heptosyl-kdo2-lipidA  (cytosol)

4. 3-deoxy-D-manno-octulosonic acid transferase III (LPS core biosynthesis)
   CMP-KDO + phospho-heptosyl-phospho-heptosyl-heptosyl-kdo2-lipidA → CMP + H+ + kdo-phospho-heptosyl-phospho-heptosyl-heptosyl-kdo2-lipidA  (cytosol)

5. rhamnosyltransferase I (LPS core biosynthesis)
   4 H+ + dTDP-rhamnose + kdo-phospho-heptosyl-phospho-heptosyl-heptosyl-kdo2-lipidA → dTDP + inner core oligosaccharide lipid A  (cytosol)

6. glucosyltransferase I (LPS core synthesis)
   UDP-glucose + inner core oligosaccharide lipid A → UDP + 4 H+ + glucosyl-inner core oligosaccharide lipid A  (cytosol)

7. galactosyltransferase I (LPS core synthesis)
   UDP-glucose + glucosyl-inner core oligosaccharide lipid A → UDP + galactosyl-glucosyl-inner core oligosaccharide lipid A  (cytosol)

8. glucosyltransferase II (LPS core synthesis)
   UDP-glucose + galactosyl-glucosyl-inner core oligosaccharide lipid A → UDP + glucosyl-galactosyl-glucosyl-inner core oligosaccharide lipid A  (cytosol)

9. glucosyltransferase III (LPS core synthesis)
   UDP-glucose + glucosyl-galactosyl-glucosyl-inner core oligosaccharide lipid A → UDP + glucosyl-glucosyl-galactosyl-glucosyl-inner core oligosaccharide lipid A  (cytosol)

10. heptosyltransferase IV (LPS core synthesis)
   ADP-L-glycero-D-manno-heptose + glucosyl-glucosyl-galactosyl-glucosyl-inner core oligosaccharide lipid A → ADP + core oligosaccharide lipid A  (cytosol)

Subsystem: Lipopolysaccharide Biosynthesis / Recycling